L-phenylalanine biosynthesis in Pseudomonas corrugata

Class: Amino-acid biosynthesis. Proteins placed by automatic annotation (unreviewed entries).

Sub-pathway: phenylpyruvate from prephenate
Step 1 of 1: prephenate dehydratase (EC 4.2.1.51); chorismate mutase (EC 5.4.99.5). Genes: ALQ77_00946 (A0A3M3E941)
  prephenate + H(+) = 3-phenylpyruvate + CO2 + H2O [RHEA:21648]
  chorismate = prephenate [RHEA:13897]
